Pathway: DNA replication - Nonomuraea phyllanthi
KEGG pathway now03030
Organism: Nonomuraea phyllanthi (Prokaryotes > Bacteria > Actinomycetota > Nonomuraea)
The steps and any description are KEGG's general ones. This genome's genes are matched to them by orthology.
Class: Genetic Information Processing > Replication and repair

## Genes
GBF35_15905: hypothetical protein [K02342; EC 2.7.7.7]
GBF35_17490: DEDD exonuclease domain-containing protein [K02342; EC 2.7.7.7]
dnaE (GBF35_18450): DNA polymerase III subunit alpha [K02337; EC 2.7.7.7]
dnaE (GBF35_48605): DNA polymerase III subunit alpha [K02337; EC 2.7.7.7]
GBF35_51175: DNA polymerase III subunit gamma and tau [K02343; EC 2.7.7.7]
GBF35_50535: DNA polymerase III subunit delta' [K02341; EC 2.7.7.7]
holA (GBF35_11240): DNA polymerase III subunit delta [K02340; EC 2.7.7.7]
GBF35_00010: DNA polymerase III subunit beta [K02338; EC 2.7.7.7]
GBF35_51345: DNA polymerase III subunit beta [K02338; EC 2.7.7.7]
dnaB (GBF35_51365): replicative DNA helicase [K02314; EC 5.6.2.3]
GBF35_12025: DNA primase [K02316; EC 2.7.7.101]
ssb (GBF35_16490): single-stranded DNA-binding protein [K03111]
GBF35_33260: single-stranded DNA-binding protein [K03111]
GBF35_39490: single-stranded DNA-binding protein [K03111]
ssb (GBF35_51400): single-stranded DNA-binding protein [K03111]
GBF35_37565: bifunctional RNase H/acid phosphatase [K22316; EC 3.1.26.4, 3.1.3.73]
GBF35_09665: ribonuclease HII [K03470; EC 3.1.26.4]
GBF35_51045: ribonuclease HII [K03470; EC 3.1.26.4]
ligA (GBF35_42935): NAD-dependent DNA ligase LigA [K01972; EC 6.5.1.2]
